Cell Envelope Biosynthesis in Caldilinea aerophila DSM 14535 NBRC 104270
Subsystem of EMBL GEMs Caldilinea aerophila DSM 14535 NBRC 104270, a genome-scale metabolic model of Caldilinea aerophila DSM 14535 NBRC 104270. It holds 115 reactions and 49 genes.
The model file names no subsystems; reactions are grouped by the subsystem or pathway that their identifiers have in BiGG, VMH, KEGG or MetaCyc, so a group may be only a fragment of its pathway.

1. 3-oxoacyl-[acyl-carrier-protein] reductase (n-C4:0) (3OAR40), EC 1.1.1.100
   Acetoacetyl-ACP + H+ + NADPH <-> (3R)-3-Hydroxyacyl-[acyl-carrier protein] + NADP+  (cytosol)
   Genes: WP_014432025.1 or WP_014432849.1 or WP_014433752.1 or WP_014433981.1 or WP_044276615.1

2. 3-hydroxyacyl-[acyl-carrier-protein] dehydratase (n-C4:0) (3HAD40), EC 4.2.1.58
   (3R)-3-Hydroxyacyl-[acyl-carrier protein] -> But-2-enoyl-[acyl-carrier protein] + H2O  (cytosol)

3. Enoyl-[acyl-carrier-protein] reductase (NADH) (n-C4:0) (EAR40x), EC 2.3.1.-
   But-2-enoyl-[acyl-carrier protein] + H+ + NADH -> Butyryl-ACP (n-C4:0ACP) + NAD+  (cytosol)
   Genes: WP_014433512.1

4. 3-oxoacyl-[acyl-carrier-protein] synthase (n-C6:0) (3OAS60), EC 2.3.1.86
   Butyryl-ACP (n-C4:0ACP) + H+ + Malonyl-[acyl-carrier protein] -> 3-Oxohexanoyl-[acyl-carrier protein] + Acyl carrier protein + CO2  (cytosol)
   Genes: WP_014431951.1 or WP_044276164.1 or WP_044276304.1

5. 3-oxoacyl-[acyl-carrier-protein] reductase (n-C6:0) (3OAR60), EC 2.3.1.86
   3-Oxohexanoyl-[acyl-carrier protein] + H+ + NADPH <-> (R)-3-Hydroxyhexanoyl-[acyl-carrier protein] + NADP+  (cytosol)
   Genes: WP_014432025.1 or WP_014432849.1 or WP_014433752.1 or WP_014433981.1 or WP_044276615.1

6. 3-hydroxyacyl-[acyl-carrier-protein] dehydratase (n-C6:0) (3HAD60), EC 4.2.1.59
   (R)-3-Hydroxyhexanoyl-[acyl-carrier protein] -> H2O + Trans-Hex-2-enoyl-[acyl-carrier protein]  (cytosol)

7. Enoyl-[acyl-carrier-protein] reductase (NADH) (n-C6:0) (EAR60x), EC 2.3.1.-
   H+ + NADH + Trans-Hex-2-enoyl-[acyl-carrier protein] -> Hexanoyl-ACP (n-C6:0ACP) + NAD+  (cytosol)
   Genes: WP_014433512.1

8. 3-oxoacyl-[acyl-carrier-protein] synthase (n-C8:0) (3OAS80), EC 2.3.1.86
   H+ + Hexanoyl-ACP (n-C6:0ACP) + Malonyl-[acyl-carrier protein] -> 3-Oxooctanoyl-[acyl-carrier protein] + Acyl carrier protein + CO2  (cytosol)
   Genes: WP_014431951.1 or WP_044276164.1 or WP_044276304.1

9. 3-oxoacyl-[acyl-carrier-protein] reductase (n-C8:0) (3OAR80), EC 2.3.1.86
   3-Oxooctanoyl-[acyl-carrier protein] + H+ + NADPH <-> (R)-3-Hydroxyoctanoyl-[acyl-carrier protein] + NADP+  (cytosol)
   Genes: WP_014432025.1 or WP_014432849.1 or WP_014433752.1 or WP_014433981.1 or WP_044276615.1

10. 3-hydroxyacyl-[acyl-carrier-protein] dehydratase (n-C8:0) (3HAD80), EC 4.2.1.59
   (R)-3-Hydroxyoctanoyl-[acyl-carrier protein] -> H2O + Trans-Oct-2-enoyl-[acyl-carrier protein]  (cytosol)

11. Enoyl-[acyl-carrier-protein] reductase (NADH) (n-C8:0) (EAR80x), EC 2.3.1.-
   H+ + NADH + Trans-Oct-2-enoyl-[acyl-carrier protein] -> NAD+ + Octanoyl-ACP (n-C8:0ACP)  (cytosol)
   Genes: WP_014433512.1

12. 3-oxoacyl-[acyl-carrier-protein] synthase (n-C10:0) (3OAS100), EC 2.3.1.86
   H+ + Malonyl-[acyl-carrier protein] + Octanoyl-ACP (n-C8:0ACP) -> 3-Oxodecanoyl-[acyl-carrier protein] + Acyl carrier protein + CO2  (cytosol)
   Genes: WP_014431951.1 or WP_044276164.1 or WP_044276304.1

13. 3-oxoacyl-[acyl-carrier-protein] reductase (n-C10:0) (3OAR100), EC 2.3.1.86
   3-Oxodecanoyl-[acyl-carrier protein] + H+ + NADPH <-> (R)-3-Hydroxydecanoyl-[acyl-carrier protein] + NADP+  (cytosol)
   Genes: WP_014432025.1 or WP_014432849.1 or WP_014433752.1 or WP_014433981.1 or WP_044276615.1

14. 3-hydroxyacyl-[acyl-carrier-protein] dehydratase (n-C10:0) (3HAD100), EC 4.2.1.59
   (R)-3-Hydroxydecanoyl-[acyl-carrier protein] -> H2O + Trans-Dec-2-enoyl-[acyl-carrier protein]  (cytosol)

15. Enoyl-[acyl-carrier-protein] reductase (NADH) (n-C10:0) (EAR100x), EC 2.3.1.-
   H+ + NADH + Trans-Dec-2-enoyl-[acyl-carrier protein] -> Decanoyl-ACP (n-C10:0ACP) + NAD+  (cytosol)
   Genes: WP_014433512.1

16. 3-oxoacyl-[acyl-carrier-protein] synthase (n-C12:0) (3OAS120), EC 2.3.1.86
   Decanoyl-ACP (n-C10:0ACP) + H+ + Malonyl-[acyl-carrier protein] -> 3-Oxododecanoyl-[acyl-carrier protein] + Acyl carrier protein + CO2  (cytosol)
   Genes: WP_014431951.1 or WP_044276164.1 or WP_044276304.1

17. 3-oxoacyl-[acyl-carrier-protein] reductase (n-C12:0) (3OAR120), EC 2.3.1.86
   3-Oxododecanoyl-[acyl-carrier protein] + H+ + NADPH <-> (R)-3-Hydroxydodecanoyl-[acyl-carrier protein] + NADP+  (cytosol)
   Genes: WP_014432025.1 or WP_014432849.1 or WP_014433752.1 or WP_014433981.1 or WP_044276615.1

18. 3-hydroxyacyl-[acyl-carrier-protein] dehydratase (n-C12:0) (3HAD120), EC 4.2.1.59
   (R)-3-Hydroxydodecanoyl-[acyl-carrier protein] -> H2O + Trans-Dodec-2-enoyl-[acyl-carrier protein]  (cytosol)

19. Enoyl-[acyl-carrier-protein] reductase (NADH) (n-C12:0) (EAR120x), EC 2.3.1.-
   H+ + NADH + Trans-Dodec-2-enoyl-[acyl-carrier protein] -> Dodecanoyl-ACP (n-C12:0ACP) + NAD+  (cytosol)
   Genes: WP_014433512.1

20. 3-oxoacyl-[acyl-carrier-protein] synthase (n-C14:0) (3OAS140), EC 2.3.1.86
   Dodecanoyl-ACP (n-C12:0ACP) + H+ + Malonyl-[acyl-carrier protein] -> 3-Oxotetradecanoyl-[acyl-carrier protein] + Acyl carrier protein + CO2  (cytosol)
   Genes: WP_014431951.1 or WP_044276164.1 or WP_044276304.1

21. 3-oxoacyl-[acyl-carrier-protein] reductase (n-C14:0) (3OAR140), EC 2.3.1.86
   3-Oxotetradecanoyl-[acyl-carrier protein] + H+ + NADPH <-> (R)-3-Hydroxytetradecanoyl-[acyl-carrier protein] + NADP+  (cytosol)
   Genes: WP_014432025.1 or WP_014432849.1 or WP_014433752.1 or WP_014433981.1 or WP_044276615.1

22. 3-hydroxyacyl-[acyl-carrier-protein] dehydratase (n-C14:0) (3HAD140), EC 4.2.1.59
   (R)-3-Hydroxytetradecanoyl-[acyl-carrier protein] -> H2O + Trans-Tetradec-2-enoyl-[acyl-carrier protein]  (cytosol)

23. Enoyl-[acyl-carrier-protein] reductase (NADH) (n-C14:0) (EAR140x), EC 2.3.1.-
   H+ + NADH + Trans-Tetradec-2-enoyl-[acyl-carrier protein] -> Myristoyl-ACP (n-C14:0ACP) + NAD+  (cytosol)
   Genes: WP_014433512.1

24. 3-oxoacyl-[acyl-carrier-protein] synthase (n-C16:0) (3OAS160), EC 2.3.1.86
   H+ + Malonyl-[acyl-carrier protein] + Myristoyl-ACP (n-C14:0ACP) -> 3-Oxohexadecanoyl-[acyl-carrier protein] + Acyl carrier protein + CO2  (cytosol)
   Genes: WP_014431951.1 or WP_044276164.1 or WP_044276304.1

25. 3-oxoacyl-[acyl-carrier-protein] reductase (n-C16:0) (3OAR160), EC 2.3.1.86
   3-Oxohexadecanoyl-[acyl-carrier protein] + H+ + NADPH <-> R-3-hydroxypalmitoyl-[acyl-carrier protein] + NADP+  (cytosol)
   Genes: WP_014432025.1 or WP_014432849.1 or WP_014433752.1 or WP_014433981.1 or WP_044276615.1

26. 3-hydroxyacyl-[acyl-carrier-protein] dehydratase (n-C16:0) (3HAD160), EC 4.2.1.59
   R-3-hydroxypalmitoyl-[acyl-carrier protein] -> H2O + Trans-Hexadec-2-enoyl-[acyl-carrier protein]  (cytosol)

27. Enoyl-[acyl-carrier-protein] reductase (NADH) (n-C16:0) (EAR160x), EC 1.3.1.9
   H+ + NADH + Trans-Hexadec-2-enoyl-[acyl-carrier protein] -> NAD+ + Palmitoyl-ACP (n-C16:0ACP)  (cytosol)
   Genes: WP_014433512.1

28. 3-oxoacyl-[acyl-carrier-protein] synthase (n-C18:0) (3OAS180), EC 2.3.1.41
   H+ + Malonyl-[acyl-carrier protein] + Palmitoyl-ACP (n-C16:0ACP) -> 3-Oxooctadecanoyl-[acyl-carrier protein] + Acyl carrier protein + CO2  (cytosol)
   Genes: WP_014431951.1 or WP_044276164.1 or WP_044276304.1

29. 3-oxoacyl-[acyl-carrier-protein] reductase (n-C18:0) (3OAR180), EC 1.1.1.100
   3-Oxooctadecanoyl-[acyl-carrier protein] + H+ + NADPH <-> (R)-3-Hydroxyoctadecanoyl-[acyl-carrier protein] + NADP+  (cytosol)
   Genes: WP_014432025.1 or WP_014432849.1 or WP_014433752.1 or WP_014433981.1 or WP_044276615.1

30. 3-hydroxyacyl-[acyl-carrier-protein] dehydratase (n-C18:0) (3HAD180), EC 4.2.1.61
   (R)-3-Hydroxyoctadecanoyl-[acyl-carrier protein] -> H2O + Trans-octadec-2-enoyl-[acyl-carrier protein]  (cytosol)

31. Enoyl-[acyl-carrier-protein] reductase (NADH) (n-C18:0) (EAR180x), EC 1.3.1.9
   H+ + NADH + Trans-octadec-2-enoyl-[acyl-carrier protein] -> NAD+ + Octadecanoyl-ACP (n-C18:0ACP)  (cytosol)
   Genes: WP_014433512.1

32. Enoyl-[acyl-carrier-protein] reductase (NADPH) (n-C18:0) (EAR180y), EC 1.3.1.10
   H+ + NADPH + Trans-octadec-2-enoyl-[acyl-carrier protein] -> NADP+ + Octadecanoyl-ACP (n-C18:0ACP)  (cytosol)
   Genes: WP_014433512.1

33. Acyl-[acyl-carrier-protein] synthetase (n-C14:0) (AACPS1), EC 6.2.1.20
   Acyl carrier protein + ATP + Tetradecanoate (n-C14:0) -> AMP + Myristoyl-ACP (n-C14:0ACP) + Diphosphate  (cytosol)
   Genes: WP_044276055.1

34. Acyl-[acyl-carrier-protein] synthetase  (n-C14:1) (AACPS2), EC 6.2.1.20
   Acyl carrier protein + ATP + Tetradecenoate (n-C14:1) -> AMP + Diphosphate + Cis-tetradec-7-enoyl-[acyl-carrier protein] (n-C14:1)  (cytosol)
   Genes: WP_044276055.1

35. 3-oxoacyl-[acyl-carrier-protein] synthase (n-C16:1) (3OAS161), EC 2.3.1.41
   H+ + Malonyl-[acyl-carrier protein] + Cis-tetradec-7-enoyl-[acyl-carrier protein] (n-C14:1) -> 3-oxo-cis-palm-9-eoyl-[acyl-carrier protein] + Acyl carrier protein + CO2  (cytosol)
   Genes: WP_014431951.1 or WP_044276164.1 or WP_044276304.1

36. 3-oxoacyl-[acyl-carrier-protein] reductase (n-C16:1) (3OAR161), EC 1.1.1.100
   3-oxo-cis-palm-9-eoyl-[acyl-carrier protein] + H+ + NADPH -> (R)-3-hydroxy-cis-palm-9-eoyl-[acyl-carrier protein] + NADP+  (cytosol)
   Genes: WP_014432025.1 or WP_014432849.1 or WP_014433752.1 or WP_014433981.1 or WP_044276615.1

37. 3-hydroxyacyl-[acyl-carrier-protein] dehydratase (n-C16:1) (3HAD161), EC 4.2.1.61
   (R)-3-hydroxy-cis-palm-9-eoyl-[acyl-carrier protein] -> H2O + Trans-3-cis-9-palmitoleoyl-[acyl-carrier protein]  (cytosol)

38. Enoyl-[acyl-carrier-protein] reductase (NADH) (n-C16:1) (EAR161x), EC 1.3.1.9
   H+ + NADH + Trans-3-cis-9-palmitoleoyl-[acyl-carrier protein] -> Cis-hexadec-9-enoyl-[acyl-carrier protein] (n-C16:1) + NAD+  (cytosol)
   Genes: WP_014433512.1

39. 3-oxoacyl-[acyl-carrier-protein] synthase (n-C18:1) (3OAS181), EC 2.3.1.179
   H+ + Cis-hexadec-9-enoyl-[acyl-carrier protein] (n-C16:1) + Malonyl-[acyl-carrier protein] -> 3-oxo-cis-vacc-11-enoyl-[acyl-carrier protein] + Acyl carrier protein + CO2  (cytosol)
   Genes: WP_014431951.1 or WP_044276164.1 or WP_044276304.1

40. 3-oxoacyl-[acyl-carrier-protein] reductase (n-C18:1) (3OAR181), EC 1.1.1.100
   3-oxo-cis-vacc-11-enoyl-[acyl-carrier protein] + H+ + NADPH -> (R)-3-hydroxy-cis-vacc-11-enoyl-[acyl-carrier protein] + NADP+  (cytosol)
   Genes: WP_014432025.1 or WP_014432849.1 or WP_014433752.1 or WP_014433981.1 or WP_044276615.1

41. 3-hydroxyacyl-[acyl-carrier-protein] dehydratase (n-C18:1) (3HAD181), EC 4.2.1.61
   (R)-3-hydroxy-cis-vacc-11-enoyl-[acyl-carrier protein] -> H2O + Trans-3-cis-11-vacceoyl-[acyl-carrier protein]  (cytosol)

42. Enoyl-[acyl-carrier-protein] reductase (NADH) (n-C18:1) (EAR181x), EC 1.3.1.9
   H+ + NADH + Trans-3-cis-11-vacceoyl-[acyl-carrier protein] -> NAD+ + Cis-octadec-11-enoyl-[acyl-carrier protein] (n-C18:1)  (cytosol)
   Genes: WP_014433512.1

43. Enoyl-[acyl-carrier-protein] reductase (NADPH) (n-C18:1) (EAR181y), EC 1.3.1.10
   H+ + NADPH + Trans-3-cis-11-vacceoyl-[acyl-carrier protein] -> NADP+ + Cis-octadec-11-enoyl-[acyl-carrier protein] (n-C18:1)  (cytosol)
   Genes: WP_014433512.1

44. Acyl-[acyl-carrier-protein] synthetase  (n-C16:0) (AACPS3), EC 6.2.1.20
   Acyl carrier protein + ATP + Hexadecanoate (n-C16:0) -> AMP + Palmitoyl-ACP (n-C16:0ACP) + Diphosphate  (cytosol)
   Genes: WP_044276055.1

45. Acyl-[acyl-carrier-protein] synthetase  (n-C16:1) (AACPS4)
   Acyl carrier protein + ATP + Hexadecenoate (n-C16:1) -> AMP + Cis-hexadec-9-enoyl-[acyl-carrier protein] (n-C16:1) + Diphosphate  (cytosol)
   Genes: WP_044276055.1

46. Acyl-[acyl-carrier-protein] synthetase  (n-C18:1) (AACPS5)
   Acyl carrier protein + ATP + Octadecenoate (n-C18:1) -> AMP + Cis-octadec-11-enoyl-[acyl-carrier protein] (n-C18:1) + Diphosphate  (cytosol)
   Genes: WP_044276055.1

47. Acyl-[acyl-carrier-protein] synthetase  (n-C18:0) (AACPS6), EC 6.2.1.20
   Acyl carrier protein + ATP + Octadecanoate (n-C18:0) -> AMP + Octadecanoyl-ACP (n-C18:0ACP) + Diphosphate  (cytosol)
   Genes: WP_044276055.1

48. Acyl-[acyl-carrier-protein] synthetase  (n-C12:0) (AACPS7), EC 6.2.1.
   Acyl carrier protein + ATP + Dodecanoate (n-C12:0) -> AMP + Dodecanoyl-ACP (n-C12:0ACP) + Diphosphate  (cytosol)
   Genes: WP_044276055.1

49. Acyl-[acyl-carrier-protein] synthetase  (n-C10:0) (AACPS8), EC 6.2.1.20
   Acyl carrier protein + ATP + Decanoate (n-C10:0) -> AMP + Decanoyl-ACP (n-C10:0ACP) + Diphosphate  (cytosol)
   Genes: WP_044276055.1

50. Acyl-[acyl-carrier-protein] synthetase  (n-C8:0) (AACPS9), EC 6.2.1.
   Acyl carrier protein + ATP + Octanoate (n-C8:0) -> AMP + Octanoyl-ACP (n-C8:0ACP) + Diphosphate  (cytosol)
   Genes: WP_044276055.1

51. Enoyl-[acyl-carrier-protein] reductase (NADPH) (n-C16:1) (EAR161y), EC 1.3.1.10
   H+ + NADPH + Trans-3-cis-9-palmitoleoyl-[acyl-carrier protein] -> Cis-hexadec-9-enoyl-[acyl-carrier protein] (n-C16:1) + NADP+  (cytosol)
   Genes: WP_014433512.1

52. Enoyl-[acyl-carrier-protein] reductase (NADPH) (n-C16:0) (EAR160y), EC 1.3.1.10
   H+ + NADPH + Trans-Hexadec-2-enoyl-[acyl-carrier protein] -> NADP+ + Palmitoyl-ACP (n-C16:0ACP)  (cytosol)
   Genes: WP_014433512.1

53. Enoyl-[acyl-carrier-protein] reductase (NADPH) (n-C14:0) (EAR140y), EC 2.3.1.86
   H+ + NADPH + Trans-Tetradec-2-enoyl-[acyl-carrier protein] -> Myristoyl-ACP (n-C14:0ACP) + NADP+  (cytosol)
   Genes: WP_014433512.1

54. Enoyl-[acyl-carrier-protein] reductase (NADPH) (n-C12:0) (EAR120y), EC 2.3.1.86
   H+ + NADPH + Trans-Dodec-2-enoyl-[acyl-carrier protein] -> Dodecanoyl-ACP (n-C12:0ACP) + NADP+  (cytosol)
   Genes: WP_014433512.1

55. Enoyl-[acyl-carrier-protein] reductase (NADPH) (n-C10:0) (EAR100y), EC 2.3.1.86
   H+ + NADPH + Trans-Dec-2-enoyl-[acyl-carrier protein] -> Decanoyl-ACP (n-C10:0ACP) + NADP+  (cytosol)
   Genes: WP_014433512.1

56. Trans-2-decenoyl-ACP isomerase (T2DECAI)
   Trans-Dec-2-enoyl-[acyl-carrier protein] <-> Cis-dec-3-enoyl-[acyl-carrier protein] (n-C10:1)  (cytosol)

57. 3-oxoacyl-[acyl-carrier-protein] synthase (n-C12:1) (3OAS121), EC 2.3.1.41
   Cis-dec-3-enoyl-[acyl-carrier protein] (n-C10:1) + H+ + Malonyl-[acyl-carrier protein] -> 3-oxo-cis-dodec-5-enoyl-[acyl-carrier protein] + Acyl carrier protein + CO2  (cytosol)
   Genes: WP_014431951.1 or WP_044276164.1 or WP_044276304.1

58. 3-oxoacyl-[acyl-carrier-protein] reductase (n-C12:1) (3OAR121), EC 1.1.1.100
   3-oxo-cis-dodec-5-enoyl-[acyl-carrier protein] + H+ + NADPH -> (R)-3-hydroxy-cis-dodec-5-enoyl-[acyl-carrier protein] + NADP+  (cytosol)
   Genes: WP_014432025.1 or WP_014432849.1 or WP_014433752.1 or WP_014433981.1 or WP_044276615.1

59. 3-hydroxyacyl-[acyl-carrier-protein] dehydratase (n-C12:1) (3HAD121), EC 4.2.1.61
   (R)-3-hydroxy-cis-dodec-5-enoyl-[acyl-carrier protein] -> H2O + Trans-3-cis-5-dodecenoyl-[acyl-carrier protein]  (cytosol)

60. Enoyl-[acyl-carrier-protein] reductase (NADH) (n-C12:1) (EAR121x), EC 1.3.1.9
   H+ + NADH + Trans-3-cis-5-dodecenoyl-[acyl-carrier protein] -> Cis-dodec-5-enoyl-[acyl-carrier protein] (n-C12:1) + NAD+  (cytosol)
   Genes: WP_014433512.1

61. 3-oxoacyl-[acyl-carrier-protein] synthase (n-C14:1) (3OAS141), EC 2.3.1.41
   Cis-dodec-5-enoyl-[acyl-carrier protein] (n-C12:1) + H+ + Malonyl-[acyl-carrier protein] -> 3-oxo-cis-myristol-7-eoyl-[acyl-carrier protein] + Acyl carrier protein + CO2  (cytosol)
   Genes: WP_014431951.1 or WP_044276164.1 or WP_044276304.1

62. 3-oxoacyl-[acyl-carrier-protein] reductase (n-C14:1) (3OAR141), EC 1.1.1.100
   3-oxo-cis-myristol-7-eoyl-[acyl-carrier protein] + H+ + NADPH -> (R)-3-hydroxy-cis-myristol-7-eoyl-[acyl-carrier protein] + NADP+  (cytosol)
   Genes: WP_014432025.1 or WP_014432849.1 or WP_014433752.1 or WP_014433981.1 or WP_044276615.1

63. 3-hydroxyacyl-[acyl-carrier-protein] dehydratase (n-C14:1) (3HAD141), EC 4.2.1.61
   (R)-3-hydroxy-cis-myristol-7-eoyl-[acyl-carrier protein] -> H2O + Trans-3-cis-7-myristoleoyl-[acyl-carrier protein]  (cytosol)

64. Enoyl-[acyl-carrier-protein] reductase (NADH) (n-C14:1) (EAR141x), EC 1.3.1.9
   H+ + NADH + Trans-3-cis-7-myristoleoyl-[acyl-carrier protein] -> NAD+ + Cis-tetradec-7-enoyl-[acyl-carrier protein] (n-C14:1)  (cytosol)
   Genes: WP_014433512.1

65. Enoyl-[acyl-carrier-protein] reductase (NADPH) (n-C14:1) (EAR141y), EC 1.3.1.10
   H+ + NADPH + Trans-3-cis-7-myristoleoyl-[acyl-carrier protein] -> NADP+ + Cis-tetradec-7-enoyl-[acyl-carrier protein] (n-C14:1)  (cytosol)
   Genes: WP_014433512.1

66. Enoyl-[acyl-carrier-protein] reductase (NADPH) (n-C12:1) (EAR121y), EC 1.3.1.10
   H+ + NADPH + Trans-3-cis-5-dodecenoyl-[acyl-carrier protein] -> Cis-dodec-5-enoyl-[acyl-carrier protein] (n-C12:1) + NADP+  (cytosol)
   Genes: WP_014433512.1

67. Enoyl-[acyl-carrier-protein] reductase (NADPH) (n-C8:0) (EAR80y), EC 2.3.1.86
   H+ + NADPH + Trans-Oct-2-enoyl-[acyl-carrier protein] -> NADP+ + Octanoyl-ACP (n-C8:0ACP)  (cytosol)
   Genes: WP_014433512.1

68. Enoyl-[acyl-carrier-protein] reductase (NADPH) (n-C6:0) (EAR60y), EC 2.3.1.86
   H+ + NADPH + Trans-Hex-2-enoyl-[acyl-carrier protein] -> Hexanoyl-ACP (n-C6:0ACP) + NADP+  (cytosol)
   Genes: WP_014433512.1

69. Enoyl-[acyl-carrier-protein] reductase (NADPH) (n-C4:0) (EAR40y), EC 2.3.1.86
   But-2-enoyl-[acyl-carrier protein] + H+ + NADPH -> Butyryl-ACP (n-C4:0ACP) + NADP+  (cytosol)
   Genes: WP_014433512.1

70. D-alanine-D-alanine ligase (reversible) (ALAALAr), EC 6.3.2.4
   2 D-Alanine + ATP <-> ADP + D-Alanyl-D-alanine + H+ + Phosphate  (cytosol)
   Genes: WP_014435068.1

71. UDP-N-acetylmuramoyl-L-alanyl-D-glutamyl-meso-2,6-diaminopimeloyl-D-alanyl-D-alanine synthetase (UGMDDS), EC 6.3.2.10
   D-Alanyl-D-alanine + ATP + UDP-N-acetylmuramoyl-L-alanyl-D-gamma-glutamyl-meso-2,6-diaminopimelate -> ADP + H+ + Phosphate + UDP-N-acetylmuramoyl-L-alanyl-D-glutamyl-meso-2,6-diaminopimeloyl-D-alanyl-D-alanine  (cytosol)
   Genes: WP_083857728.1

72. Phospho-N-acetylmuramoyl-pentapeptide-transferase (meso-2,6-diaminopimelate) (PAPPT3), EC 2.7.8.13
   Undecaprenyl phosphate + UDP-N-acetylmuramoyl-L-alanyl-D-glutamyl-meso-2,6-diaminopimeloyl-D-alanyl-D-alanine -> Undecaprenyl-diphospho-N-acetylmuramoyl-L-alanyl-D-glutamyl-meso-2,6-diaminopimeloyl-D-alanyl-D-alanine + UMP  (cytosol)
   Genes: WP_014435076.1

73. UDP-N-acetylglucosamine-N-acetylmuramyl-(pentapeptide)pyrophosphoryl-undecaprenol N-acetylglucosamine transferase (UAGPT3), EC 2.4.1.227
   UDP-N-acetyl-D-glucosamine + Undecaprenyl-diphospho-N-acetylmuramoyl-L-alanyl-D-glutamyl-meso-2,6-diaminopimeloyl-D-alanyl-D-alanine -> H+ + Undecaprenyl-diphospho-N-acetylmuramoyl-(N-acetylglucosamine)-L-ala-D-glu-meso-2,6-diaminopimeloyl-D-ala-D-ala + UDP  (cytosol)
   Genes: WP_083857387.1 or WP_083857726.1

74. PBP substrate translocator (UAAGMDt)
   Undecaprenyl-diphospho-N-acetylmuramoyl-(N-acetylglucosamine)-L-ala-D-glu-meso-2,6-diaminopimeloyl-D-ala-D-ala [cytosol] <-> Undecaprenyl-diphospho-N-acetylmuramoyl-(N-acetylglucosamine)-L-ala-D-glu-meso-2,6-diaminopimeloyl-D-ala-D-ala [extracellular space]

75. Fatty-acid-CoA ligase (decanoate transport via vectoral Co-A coupling) (FACOAL100t2pp)
   ATP [cytosol] + CoA [cytosol] + Decanoate (n-C10:0) [periplasm] + H+ [periplasm] -> AMP [cytosol] + Decanoyl-CoA (n-C10:0CoA) [cytosol] + H+ [cytosol] + Diphosphate [cytosol]
   Genes: WP_014433784.1 or WP_014434721.1 or WP_044277398.1

76. Fatty-acid-CoA thioesterase (decanoate) (FACOAE100), EC 3.1.2.2
   Decanoyl-CoA (n-C10:0CoA) + H2O -> CoA + Decanoate (n-C10:0) + H+  (cytosol)

77. Fatty-acid-CoA ligase (dodecanoate transport via vectoral Co-A coupling) (FACOAL120t2pp)
   ATP [cytosol] + CoA [cytosol] + Dodecanoate (n-C12:0) [periplasm] + H+ [periplasm] -> AMP [cytosol] + Dodecanoyl-CoA (n-C12:0CoA) [cytosol] + H+ [cytosol] + Diphosphate [cytosol]
   Genes: WP_014433784.1 or WP_014434721.1 or WP_044277398.1

78. Fatty-acid-CoA ligase (tetradecanoate transport via vectoral Co-A coupling) (FACOAL140t2pp)
   ATP [cytosol] + CoA [cytosol] + H+ [periplasm] + Tetradecanoate (n-C14:0) [periplasm] -> AMP [cytosol] + H+ [cytosol] + Diphosphate [cytosol] + Tetradecanoyl-CoA (n-C14:0CoA) [cytosol]
   Genes: WP_014433784.1 or WP_014434721.1 or WP_044277398.1

79. Fatty-acid-CoA thioesterase (tetradecanoate) (FACOAE140), EC 3.1.2.2
   H2O + Tetradecanoyl-CoA (n-C14:0CoA) -> CoA + H+ + Tetradecanoate (n-C14:0)  (cytosol)
   Genes: WP_014434632.1

80. Fatty-acid-CoA ligase (tetradecenoate transport via vectoral Co-A coupling) (FACOAL141t2pp)
   ATP [cytosol] + CoA [cytosol] + H+ [periplasm] + Tetradecenoate (n-C14:1) [periplasm] -> AMP [cytosol] + H+ [cytosol] + Diphosphate [cytosol] + Tetradecenoyl-CoA (n-C14:1CoA) [cytosol]
   Genes: WP_014433784.1 or WP_014434721.1

81. Fatty-acid-CoA thioesterase (tetradecenoate) (FACOAE141)
   H2O + Tetradecenoyl-CoA (n-C14:1CoA) -> CoA + H+ + Tetradecenoate (n-C14:1)  (cytosol)

82. Fatty-acid-CoA ligase (hexadecanoate transport via vectoral Co-A coupling) (FACOAL160t2pp)
   ATP [cytosol] + CoA [cytosol] + H+ [periplasm] + Hexadecanoate (n-C16:0) [periplasm] -> AMP [cytosol] + H+ [cytosol] + Palmitoyl-CoA (n-C16:0CoA) [cytosol] + Diphosphate [cytosol]
   Genes: WP_014433784.1 or WP_014434721.1 or WP_044277398.1

83. Fatty-acid-CoA thioesterase (hexadecanoate) (FACOAE160), EC 3.1.2.22
   H2O + Palmitoyl-CoA (n-C16:0CoA) -> CoA + H+ + Hexadecanoate (n-C16:0)  (cytosol)
   Genes: WP_014434632.1

84. Fatty-acid-CoA ligase (hexadecenoate transport via vectoral Co-A coupling) (FACOAL161t2pp)
   ATP [cytosol] + CoA [cytosol] + H+ [periplasm] + Hexadecenoate (n-C16:1) [periplasm] -> AMP [cytosol] + H+ [cytosol] + Hexadecenoyl-CoA (n-C16:1CoA) [cytosol] + Diphosphate [cytosol]
   Genes: WP_014433784.1 or WP_014434721.1

85. Fatty-acid-CoA thioesterase (hexadecenoate) (FACOAE161)
   H2O + Hexadecenoyl-CoA (n-C16:1CoA) -> CoA + H+ + Hexadecenoate (n-C16:1)  (cytosol)
   Genes: WP_014434632.1

86. Fatty-acid-CoA ligase (octadecanoate transport via vectoral Co-A coupling) (FACOAL180t2pp)
   ATP [cytosol] + CoA [cytosol] + H+ [periplasm] + Octadecanoate (n-C18:0) [periplasm] -> AMP [cytosol] + H+ [cytosol] + Diphosphate [cytosol] + Stearoyl-CoA (n-C18:0CoA) [cytosol]
   Genes: WP_014433784.1 or WP_014434721.1

87. Fatty-acid-CoA ligase (octadecenoate transport via vectoral Co-A coupling) (FACOAL181t2pp)
   ATP [cytosol] + CoA [cytosol] + H+ [periplasm] + Octadecenoate (n-C18:1) [periplasm] -> AMP [cytosol] + H+ [cytosol] + Octadecenoyl-CoA (n-C18:1CoA) [cytosol] + Diphosphate [cytosol]
   Genes: WP_014433784.1 or WP_014434721.1

88. Fatty-acid-CoA ligase (hexanoate transport via vectoral Co-A coupling) (FACOAL60t2pp)
   ATP [cytosol] + CoA [cytosol] + H+ [periplasm] + Hexanoate (n-C6:0) [periplasm] -> AMP [cytosol] + H+ [cytosol] + Hexanoyl-CoA (n-C6:0CoA) [cytosol] + Diphosphate [cytosol]
   Genes: WP_014433784.1 or WP_014434721.1 or WP_044277398.1

89. Fatty-acid-CoA ligase (octanoate transport via vectoral Co-A coupling) (FACOAL80t2pp)
   ATP [cytosol] + CoA [cytosol] + H+ [periplasm] + Octanoate (n-C8:0) [periplasm] -> AMP [cytosol] + H+ [cytosol] + Octanoyl-CoA (n-C8:0CoA) [cytosol] + Diphosphate [cytosol]
   Genes: WP_014433784.1 or WP_014434721.1 or WP_044277398.1

90. Fatty-acid-CoA thioesterase (octanoate) (FACOAE80)
   H2O + Octanoyl-CoA (n-C8:0CoA) -> CoA + H+ + Octanoate (n-C8:0)  (cytosol)

91. Glucosamine-1-phosphate N-acetyltransferase (G1PACT), EC 2.3.1.157
   Acetyl-CoA + D-Glucosamine 1-phosphate -> N-Acetyl-D-glucosamine 1-phosphate + CoA + H+  (cytosol)
   Genes: WP_044276282.1

92. UDP-N-acetylglucosamine diphosphorylase (UAGDP), EC 2.7.7.23
   N-Acetyl-D-glucosamine 1-phosphate + H+ + UTP -> Diphosphate + UDP-N-acetyl-D-glucosamine  (cytosol)
   Genes: WP_044276282.1

93. UDP-N-acetylglucosamine 1-carboxyvinyltransferase (UAGCVT), EC 2.5.1.7
   Phosphoenolpyruvate + UDP-N-acetyl-D-glucosamine -> Phosphate + UDP-N-acetyl-3-O-(1-carboxyvinyl)-D-glucosamine  (cytosol)
   Genes: WP_014431452.1

94. UDP-N-acetylenolpyruvoylglucosamine reductase (UAPGR), EC 1.3.1.98
   H+ + NADPH + UDP-N-acetyl-3-O-(1-carboxyvinyl)-D-glucosamine -> NADP+ + UDP-N-acetylmuramate  (cytosol)
   Genes: WP_083857725.1

95. UDP-N-acetylmuramoyl-L-alanine synthetase (UAMAS), EC 6.3.2.8
   L-Alanine + ATP + UDP-N-acetylmuramate -> ADP + H+ + Phosphate + UDP-N-acetylmuramoyl-L-alanine  (cytosol)
   Genes: WP_014435070.1

96. UDP-N-acetylmuramoyl-L-alanyl-D-glutamate synthetase (UAMAGS), EC 6.3.2.9
   ATP + D-Glutamate + UDP-N-acetylmuramoyl-L-alanine -> ADP + H+ + Phosphate + UDP-N-acetylmuramoyl-L-alanyl-D-glutamate  (cytosol)
   Genes: WP_083857727.1

97. UDP-N-acetylmuramoyl-L-alanyl-D-glutamyl-meso-2,6-diaminopimelate synthetase (UAAGDS), EC 6.3.2.13
   Meso-2,6-Diaminoheptanedioate + ATP + UDP-N-acetylmuramoyl-L-alanyl-D-glutamate -> ADP + H+ + Phosphate + UDP-N-acetylmuramoyl-L-alanyl-D-gamma-glutamyl-meso-2,6-diaminopimelate  (cytosol)
   Genes: WP_014432170.1

98. Alpha-D-glucose cytidylyltransferase (G1PCTYT), EC 2.7.7.33
   CTP + D-Glucose 1-phosphate + H+ <-> Diphosphate + CDP-glucose  (cytosol)
   Genes: WP_014432330.1

99. CDP glucose 4 6 dehydratase (CDPGLC46DH), EC 4.2.1.45
   CDP-glucose -> H2O + CDP-4-dehydro-6-deoxy-D-glucose  (cytosol)

100. CDP 4 dehydro 6 deoxyglucose reductase (CDP4D6DGLCRx)
   H+ + NADH + CDP-4-dehydro-6-deoxy-D-glucose -> H2O + NAD+ + CDP-4-dehydro-3-6-dideoxy-D-glucose  (cytosol)

101. CDP abequose synthase (CDPABEQS)
   H+ + NADH + CDP-4-dehydro-3-6-dideoxy-D-glucose -> NAD+ + CDP-abequose  (cytosol)

102. Glucose-1-phosphate thymidylyltransferase (G1PTT), EC 2.7.7.24
   DTTP + D-Glucose 1-phosphate + H+ -> DTDPglucose + Diphosphate  (cytosol)
   Genes: WP_014431495.1 or WP_014432330.1

103. DTDPglucose 4,6-dehydratase (TDPGDH), EC 4.2.1.46
   DTDPglucose -> DTDP-4-dehydro-6-deoxy-D-glucose + H2O  (cytosol)
   Genes: WP_014431409.1 or WP_014431490.1 or WP_014432329.1 or WP_014432807.1

104. DTDP-4-dehydrorhamnose 3,5-epimerase (TDPDRE), EC 5.1.3.13
   DTDP-4-dehydro-6-deoxy-D-glucose -> DTDP-4-dehydro-6-deoxy-L-mannose  (cytosol)
   Genes: WP_052317625.1

105. DTDP-4-dehydrorhamnose reductase (TDPDRR), EC 1.1.1.133
   DTDP-4-dehydro-6-deoxy-L-mannose + H+ + NADPH -> DTDP-L-rhamnose + NADP+  (cytosol)
   Genes: WP_014432589.1

106. UTP-glucose-1-phosphate uridylyltransferase (irreversible) (GALUi), EC 2.7.7.9
   D-Glucose 1-phosphate + H+ + UTP -> Diphosphate + UDPglucose  (cytosol)
   Genes: WP_014431407.1 or WP_014433987.1 or WP_014434022.1 or WP_014434715.1

107. UDPglucose 6-dehydrogenase (UDPGD), EC 1.1.1.22
   H2O + 2 NAD+ + UDPglucose -> 3 H+ + 2 NADH + UDP-D-glucuronate  (cytosol)
   Genes: WP_014434808.1 or WP_014435001.1

108. Glutamine-fructose-6-phosphate transaminase (GF6PTA), EC 2.6.1.16
   D-Fructose 6-phosphate + L-Glutamine -> D-Glucosamine 6-phosphate + L-Glutamate  (cytosol)
   Genes: WP_014432717.1 or WP_014434864.1

109. Phosphoglucosamine mutase (PGAMT), EC 5.4.2.10
   D-Glucosamine 1-phosphate <-> D-Glucosamine 6-phosphate  (cytosol)
   Genes: WP_014431319.1

110. Myo-inositol 1-phosphatase (MI1PP), EC 3.1.3.25
   H2O + 1D-myo-Inositol 1-phosphate -> Myo-Inositol + Phosphate  (cytosol)
   Genes: WP_014433639.1 or WP_014433985.1 or WP_014434285.1

111. O-antigen Acetyl-Transferase (OACT)
   Acetyl-CoA + Undecaprenyl diphosphate galactose-rhamnose-mannose-abequose -> CoA + Undecaprenyl diphosphate galactose-rhamnose-mannose-abequose-acetyl  (cytosol)

112. Undecaprenyl-diphosphatase (UDCPDP)
   H2O + Undecaprenyl diphosphate -> H+ + Phosphate + Undecaprenyl phosphate  (cytosol)
   Genes: WP_014433734.1

113. Undecaprenyl-diphosphatase (periplasm) (UDCPDPex)
   H2O + Undecaprenyl diphosphate -> H+ + Phosphate + Undecaprenyl phosphate  (extracellular space)
   Genes: WP_014433734.1

114. GDP-mannose phyrophosphatase (GDPMNP), EC 3.6.1.21
   GDP-D-mannose + H2O -> GMP + 2 H+ + D-Mannose 1-phosphate  (cytosol)

115. Mannose-1-phosphate guanylyltransferase (GDP) (MAN1PT2), EC 2.7.7.22
   GDP + H+ + D-Mannose 1-phosphate -> GDP-D-mannose + Phosphate  (cytosol)
   Genes: WP_014434296.1 or WP_014434901.1 or WP_014435224.1

Genes: WP_014432025.1, WP_014432849.1, WP_014433752.1, WP_014433981.1, WP_044276615.1, WP_014431951.1, WP_044276164.1, WP_044276304.1, WP_044276055.1, WP_014435068.1, WP_014433512.1, WP_014434632.1, WP_014433784.1, WP_014434721.1, WP_044277398.1, WP_044276282.1, WP_014432330.1, WP_014431495.1, WP_014431407.1, WP_014433987.1, WP_014434022.1, WP_014434715.1, WP_014432717.1, WP_014434864.1, WP_014434296.1, WP_014434901.1, WP_014435224.1, WP_014433639.1, WP_014433985.1, WP_014434285.1, WP_014435076.1, WP_014431319.1, WP_052317625.1, WP_014432589.1, WP_014431409.1, WP_014431490.1, WP_014432329.1, WP_014432807.1, WP_014432170.1, WP_014431452.1, WP_083857387.1, WP_083857726.1, WP_083857727.1, WP_014435070.1, WP_083857725.1, WP_014433734.1, WP_014434808.1, WP_014435001.1, WP_083857728.1